A KEGG organism pathway
Organism: Candidatus Planktophila sulfonica (Prokaryotes > Bacteria > Actinomycetota > Planktophila)
Projected from a reference pathway through KEGG orthologs, so not all of it need apply to this organism.

Reactions
1-Acyl-sn-glycerol 3-phosphate => Phosphatidate. Phosphatidate + CoA <=> 1-Acyl-sn-glycerol 3-phosphate + Acyl-CoA (R02241, EC 2.3.1.51). Catalysed by 1-acyl-sn-glycerol-3-phosphate acyltransferase: A1sIA56_04015.
Glycerol => sn-Glycerol 3-phosphate. ATP + Glycerol <=> ADP + sn-Glycerol 3-phosphate (R00847, EC 2.7.1.30). Catalysed by glycerol kinase: A1sIA56_01750.
1,2-Diacyl-sn-glycerol => Phosphatidate. ATP + 1,2-Diacyl-sn-glycerol <=> ADP + Phosphatidate (R02240, EC 2.7.1.107). Catalysed by diacylglycerol kinase (ATP): A1sIA56_03275.
Digalactosyl-diacylglycerol => 1,2-Diacyl-3-beta-D-galactosyl-sn-glycerol. Digalactosyl-diacylglycerol + H2O <=> 1,2-Diacyl-3-beta-D-galactosyl-sn-glycerol + D-Galactose (R04470, EC 3.2.1.22). Catalysed by alpha-galactosidase: A1sIA56_01820.
D-Glycerate => 2-Phospho-D-glycerate. D-Glycerate + ATP <=> 2-Phospho-D-glycerate + ADP (R08572, EC 2.7.1.165). Catalysed by glycerate 2-kinase: A1sIA56_02050.
Glycerol <=> D-Glyceraldehyde. Glycerol + NADP+ <=> D-Glyceraldehyde + NADPH + H+ (R01041, EC 1.1.1.2). Catalysed by alcohol dehydrogenase (NADP+): A1sIA56_03370.

This pathway is Glycerolipid metabolism - Candidatus Planktophila sulfonica.
KEGG pathway psuf00561
Class: Metabolism > Lipid metabolism
